A KEGG organism pathway
Organism: Fulvivirga lutea (Prokaryotes > Bacteria > Bacteroidota > Fulvivirga)
The steps and any description are KEGG's general ones. This genome's genes are matched to them by orthology.

Reaction sequence 1
1) Sedoheptulose 7-phosphate <=> D-glycero-beta-D-manno-Heptose 7-phosphate (R05645, EC 5.3.1.28). Catalysed by D-sedoheptulose 7-phosphate isomerase: lpcA (JR347_07480).
2) D-glycero-beta-D-manno-Heptose 7-phosphate => D-glycero-beta-D-manno-Heptose 1,7-bisphosphate. ATP + D-glycero-beta-D-manno-Heptose 7-phosphate <=> ADP + D-glycero-beta-D-manno-Heptose 1,7-bisphosphate (R05646, EC 2.7.1.167). Catalysed by D-glycero-beta-D-manno-heptose-7-phosphate kinase: JR347_01700.
3) D-glycero-beta-D-manno-Heptose 1,7-bisphosphate => D-glycero-beta-D-manno-Heptose 1-phosphate. D-glycero-beta-D-manno-Heptose 1,7-bisphosphate + H2O <=> D-glycero-beta-D-manno-Heptose 1-phosphate + Orthophosphate (R05647, EC 3.1.3.82). Catalysed by D-glycero-D-manno-heptose 1,7-bisphosphate phosphatase: JR347_09395.
4) D-glycero-beta-D-manno-Heptose 1-phosphate => ADP-D-glycero-beta-D-manno-heptose. ATP + D-glycero-beta-D-manno-Heptose 1-phosphate <=> Diphosphate + ADP-D-glycero-beta-D-manno-heptose (R05644, EC 2.7.7.70). Catalysed by D-glycero-beta-D-manno-heptose 1-phosphate adenylyltransferase: rfaE2 (JR347_05905).
5) ADP-D-glycero-beta-D-manno-heptose <=> ADP-L-glycero-beta-D-manno-heptose (R05176, EC 5.1.3.20). Catalysed by ADP-L-glycero-D-manno-heptose 6-epimerase: rfaD (JR347_17140).

Reaction sequence 2
1) D-Ribulose 5-phosphate <=> D-Arabinose 5-phosphate. D-Arabinose 5-phosphate <=> D-Ribulose 5-phosphate (R01530, EC 5.3.1.13). Catalysed by arabinose-5-phosphate isomerase: JR347_05315.
2) D-Arabinose 5-phosphate => 3-Deoxy-D-manno-octulosonate 8-phosphate. 3-Deoxy-D-manno-octulosonate 8-phosphate + Orthophosphate <=> Phosphoenolpyruvate + D-Arabinose 5-phosphate + H2O (R03254, EC 2.5.1.55). Catalysed by 2-dehydro-3-deoxyphosphooctonate aldolase (KDO 8-P synthase): kdsA (JR347_14665).
3) 3-Deoxy-D-manno-octulosonate 8-phosphate => 3-Deoxy-D-manno-octulosonate. 3-Deoxy-D-manno-octulosonate 8-phosphate + H2O <=> 3-Deoxy-D-manno-octulosonate + Orthophosphate (R03350, EC 3.1.3.45). Catalysed by 3-deoxy-D-manno-octulosonate 8-phosphate phosphatase (KDO 8-P phosphatase): JR347_14670.
4) 3-Deoxy-D-manno-octulosonate => CMP-3-deoxy-D-manno-octulosonate. CTP + 3-Deoxy-D-manno-octulosonate <=> Diphosphate + CMP-3-deoxy-D-manno-octulosonate (R03351, EC 2.7.7.38). Catalysed by 3-deoxy-manno-octulosonate cytidylyltransferase (CMP-KDO synthetase): kdsB (JR347_08280).

Reaction sequence 3
1) D-Glucose 1-phosphate => dTDP-glucose. dTTP + D-Glucose 1-phosphate <=> Diphosphate + dTDP-glucose (R02328, EC 2.7.7.24). Catalysed by glucose-1-phosphate thymidylyltransferase: rfbA (JR347_04885), JR347_18215.
2) dTDP-glucose => dTDP-4-oxo-6-deoxy-D-glucose. dTDP-glucose <=> dTDP-4-oxo-6-deoxy-D-glucose + H2O (R06513, EC 4.2.1.46). Catalysed by dTDP-glucose 4,6-dehydratase: JR347_02380, rfbB (JR347_04875).
3) dTDP-4-oxo-6-deoxy-D-glucose <=> dTDP-4-dehydro-beta-L-rhamnose (R06514, EC 5.1.3.13). Catalysed by dTDP-4-dehydrorhamnose 3,5-epimerase: rfbC (JR347_04880).
4) dTDP-4-dehydro-beta-L-rhamnose => dTDP-L-rhamnose. dTDP-L-rhamnose + NADP+ <=> dTDP-4-dehydro-beta-L-rhamnose + NADPH + H+ (R02777, EC 1.1.1.133). Catalysed by dTDP-4-dehydrorhamnose reductase: JR347_07415.

Reaction sequence 4
1) UDP-N-acetyl-alpha-D-glucosamine => UDP-N-acetyl-2-amino-2-deoxy-D-glucuronate. UDP-N-acetyl-alpha-D-glucosamine + 2 NAD+ + H2O <=> UDP-N-acetyl-2-amino-2-deoxy-D-glucuronate + 2 NADH + 2 H+ (R00421, EC 1.1.1.136). Catalysed by UDP-N-acetyl-D-glucosamine/UDP-N-acetyl-D-galactosamine dehydrogenase: JR347_04895.
2) UDP-N-acetyl-2-amino-2-deoxy-D-glucuronate <=> UDP-N-acetyl-D-galactosaminuronic acid (R08706, EC 5.1.3.45). Catalysed by UDP-N-acetylglucosamine/UDP-N-acetyl-alpha-D-glucosaminouronate 4-epimerase: JR347_04900.
3) From the substrate of step 1: UDP-N-acetyl-alpha-D-glucosamine <=> UDP-N-acetyl-D-galactosamine (R00418, EC 5.1.3.7). Catalysed by UDP-N-acetylglucosamine/UDP-N-acetyl-alpha-D-glucosaminouronate 4-epimerase: JR347_04900.
4) UDP-N-acetyl-D-galactosamine => UDP-N-acetyl-D-galactosaminuronic acid. UDP-N-acetyl-D-galactosamine + 2 NAD+ + H2O <=> UDP-N-acetyl-D-galactosaminuronic acid + 2 NADH + 2 H+ (R06894, EC 1.1.1.-). Catalysed by UDP-N-acetyl-D-glucosamine/UDP-N-acetyl-D-galactosamine dehydrogenase: JR347_04895.

Reaction sequence 5 (genes listed for only part of it)
1) UDP-N-acetyl-alpha-D-glucosamine => UDP-N-acetyl-2-amino-2-deoxy-D-glucuronate. Reaction R00421 (JR347_04895), as in step 1 of reaction sequence 4.
2) UDP-N-acetyl-2-amino-2-deoxy-D-glucuronate => UDP-2-acetamido-2-deoxy-alpha-D-ribo-hex-3-uluronate. UDP-N-acetyl-2-amino-2-deoxy-D-glucuronate + NAD+ <=> UDP-2-acetamido-2-deoxy-alpha-D-ribo-hex-3-uluronate + NADH + H+ (R10140, EC 1.1.1.335). Catalysed by UDP-N-acetyl-2-amino-2-deoxyglucuronate dehydrogenase: JR347_14480.
3) UDP-2-acetamido-2-deoxy-alpha-D-ribo-hex-3-uluronate => UDP-2-acetamido-3-amino-2,3-dideoxy-alpha-D-glucuronate. UDP-2-acetamido-2-deoxy-alpha-D-ribo-hex-3-uluronate + L-Glutamate <=> UDP-2-acetamido-3-amino-2,3-dideoxy-alpha-D-glucuronate + 2-Oxoglutarate (R10141, EC 2.6.1.98). Catalysed by UDP-2-acetamido-2-deoxy-ribo-hexuluronate aminotransferase: JR347_14490.
4) UDP-2-acetamido-3-amino-2,3-dideoxy-alpha-D-glucuronate => UDP-2,3-diacetamido-2,3-dideoxy-alpha-D-glucuronate. Acetyl-CoA + UDP-2-acetamido-3-amino-2,3-dideoxy-alpha-D-glucuronate <=> CoA + UDP-2,3-diacetamido-2,3-dideoxy-alpha-D-glucuronate (R10100, EC 2.3.1.201). Catalysed by UDP-2-acetamido-3-amino-2,3-dideoxy-glucuronate N-acetyltransferase: JR347_14485.
5) UDP-2,3-diacetamido-2,3-dideoxy-alpha-D-glucuronate => UDP-2,3-diacetamido-2,3-dideoxy-alpha-D-mannuronate. Reaction R09600. No gene is listed for this step.

Reaction sequence 6 (genes listed for only part of it)
1) Sedoheptulose 7-phosphate <=> D-glycero-alpha-D-manno-Heptose 7-phosphate (R09769, EC 5.3.1.28). Catalysed by D-sedoheptulose 7-phosphate isomerase: lpcA.
2) D-glycero-alpha-D-manno-Heptose 7-phosphate => D-glycero-alpha-D-manno-Heptose 1,7-bisphosphate. Reaction R09770. No gene is listed for this step.
3) D-glycero-alpha-D-manno-Heptose 1,7-bisphosphate => D-glycero-alpha-D-manno-Heptose 1-phosphate. D-glycero-alpha-D-manno-Heptose 1,7-bisphosphate + H2O <=> D-glycero-alpha-D-manno-Heptose 1-phosphate + Orthophosphate (R09771, EC 3.1.3.83). Catalysed by D-glycero-D-manno-heptose 1,7-bisphosphate phosphatase: JR347_09395.
4) D-glycero-alpha-D-manno-Heptose 1-phosphate => GDP-D-glycero-alpha-D-manno-heptose. Reaction R09772. No gene is listed for this step.

Reaction sequence 7 (genes listed for only part of it)
1) UDP-N,N'-diacetylbacillosamine => 2,4-Diacetamido-2,4,6-trideoxy-D-mannopyranose. Reaction R10187. No gene is listed for this step.
2) 2,4-Diacetamido-2,4,6-trideoxy-D-mannopyranose => N,N'-Diacetyllegionaminate. 2,4-Diacetamido-2,4,6-trideoxy-D-mannopyranose + Phosphoenolpyruvate + H2O <=> N,N'-Diacetyllegionaminate + Orthophosphate (R10304, EC 2.5.1.101). Catalysed by N,N'-diacetyllegionaminate synthase: neuB (JR347_14630).
3) N,N'-Diacetyllegionaminate => CMP-N,N'-diacetyllegionaminate. CTP + N,N'-Diacetyllegionaminate <=> CMP-N,N'-diacetyllegionaminate + Diphosphate (R10182, EC 2.7.7.82). Catalysed by CMP-N,N'-diacetyllegionaminic acid synthase: JR347_14615.

Further reactions
* UDP-glucose => UDP-glucuronate. UDP-glucose + H2O + 2 NAD+ <=> UDP-glucuronate + 2 NADH + 2 H+ (R00286, EC 1.1.1.22). Catalysed by UDPglucose 6-dehydrogenase: JR347_02385.
* UDP-N-acetyl-alpha-D-glucosamine <=> UDP-N-acetyl-D-mannosamine (R00420, EC 5.1.3.14). Catalysed by UDP-N-acetylglucosamine 2-epimerase (non-hydrolysing): wecB (JR347_14525).
* D-Mannose 1-phosphate <=> GDP-mannose. GTP + D-Mannose 1-phosphate <=> Diphosphate + GDP-mannose (R00885, EC 2.7.7.13). Catalysed by mannose-1-phosphate guanylyltransferase: JR347_05310.

This pathway is O-Antigen nucleotide sugar biosynthesis - Fulvivirga lutea.
KEGG pathway fuv00541
Class: Metabolism > Glycan biosynthesis and metabolism

Modules complete in this genome
* CMP-KDO biosynthesis, ribulose-5P => CMP-KDO (M00063)
* ADP-LDmanHep biosynthesis, sedoheptulose-7P => ADP-LDmanHep (M00064)
* dTDP-L-Rha biosynthesis, Glc-1P => dTDP-L-Rha (M00793)
* UDP-GalNAcA biosynthesis, UDP-GlcNAc => UDP-GalNAcA (M01036)
